Organism: Homo sapiens
Evidence: text mining, prediction, high-throughput screens or automatic expansion of pathway diagrams; not curated as such by hand

Text-mined or predicted regulation:
Transcription factors without a cited paper, each regulates transcription of [this gene product]: CEBPA [PAZAR, DoRothEA confidence D]

Intercellular roles and location: cell surface, plasma membrane, receptor, transmembrane

Target: OR52J3
Identifier: Q8NH60
Protein name: Olfactory receptor 52J3